One subsystem of EMBL GEMs Fibrella aestuarina BUZ 2, a genome-scale metabolic model of Fibrella aestuarina BUZ 2: 24 reactions and 9 genes.
The model file names no subsystems; reactions are grouped by the subsystem or pathway that their identifiers have in BiGG, VMH, KEGG or MetaCyc, so a group may be only a fragment of its pathway.

1. 1,4-alpha-D-glucan transport via diffusion (extracellular to periplasm) irreversible, EC 2.4.1.161
   1,4-alpha-D-glucan [extracellular space] => 1,4-alpha-D-glucan [periplasm]

2. 2-oxobutanoate transport via diffusion (extracellular to periplasm)
   2-Oxobutanoate [extracellular space] <=> 2-Oxobutanoate [periplasm]
   Genes: WP_015329707.1 or WP_041257510.1

3. 3-methylbutanoic acid transport via diffusion (extracellular to periplasm)
   3-Methylbutanoic acid [extracellular space] <=> 3-Methylbutanoic acid [periplasm]
   Genes: WP_015329707.1 or WP_041257510.1

4. 3OXOADPt LPAREN ex RPAREN
   3-Oxoadipate [extracellular space] <=> 3-Oxoadipate [periplasm]

5. 4-hydroxybenzaldehyde transport via diffusion (extracellular to periplasm)
   4-Hydroxybenzaldehyde [extracellular space] <=> 4-Hydroxybenzaldehyde [periplasm]
   Genes: WP_015329707.1 or WP_041257510.1

6. 4-Hydroxybenzoate transport (extracellular)
   4-Hydroxybenzoate [extracellular space] <=> 4-Hydroxybenzoate [periplasm]
   Genes: WP_015329707.1 or WP_041257510.1

7. Arsenate transporter (extracellular to periplasm)
   Arsenate [extracellular space] <=> Arsenate [periplasm]
   Genes: WP_015329707.1 or WP_041257510.1

8. Butanol transport via diffusion (extracellular to periplasm)
   Butanol [extracellular space] <=> Butanol [periplasm]
   Genes: WP_015329707.1 or WP_041257510.1

9. Benzoate transport via diffusion (extracellular to periplasm)
   Benzoate [extracellular space] <=> Benzoate [periplasm]
   Genes: WP_015329707.1 or WP_041257510.1

10. CHOLS LPAREN ex RPAREN
   Choline sulfate [extracellular space] <=> Choline sulfate [periplasm]
   Genes: WP_041257593.1

11. Guanine transport via diffusion (extracellular to periplasm)
   Guanine [extracellular space] <=> Guanine [periplasm]
   Genes: WP_015329707.1 or WP_041257510.1

12. 4-hydroxyphenylacetate transport via diffusion (extracellular to periplasm)
   4-Hydroxyphenylacetate [extracellular space] <=> 4-Hydroxyphenylacetate [periplasm]
   Genes: WP_015332538.1

13. Isobutyrate transport via diffusion (extracellular to periplasm)
   Isobutyrate [extracellular space] <=> Isobutyrate [periplasm]
   Genes: WP_015329707.1 or WP_041257510.1

14. KDO(2)-lipid IV A transport via vector (periplasm to extracellular)
   KDO(2)-lipid IV(A) [periplasm] => KDO(2)-lipid IV(A) [extracellular space]

15. Nitrogen exchange, diffusion (extra-organism to periplasm)
   Nitrogen [extracellular space] <=> Nitrogen [periplasm]
   Genes: WP_015329707.1 or WP_041257510.1

16. Oxalate:Formate antiporter (extracellular to periplasm)
   Oxalate [extracellular space] <=> Oxalate [periplasm]
   Genes: WP_015329707.1 or WP_041257510.1

17. Protoheme transport irreversible out via diffusion (periplasm to extracellular)
   Protoheme [periplasm] => Protoheme [extracellular space]

18. Propanol transport via diffusion (extracellular to periplasm)
   1-Propanol [extracellular space] <=> 1-Propanol [periplasm]
   Genes: WP_015329707.1 or WP_041257510.1

19. Salmochelin S4 Fe III transport via ton system extracellular
   H+ [periplasm] + Salmochelin-S4-Fe-III [extracellular space] => H+ [cytosol] + Salmochelin-S4-Fe-III [periplasm]

20. Toluene  outer membrane porin transport
   Toluene [extracellular space] <=> Toluene [periplasm]
   Genes: WP_015329707.1 or WP_041257510.1

21. Novobiocin transport via diffusion (extracellular to periplasm)
   Novobiocin [extracellular space] <=> Novobiocin [periplasm]
   Genes: none (spontaneous)

22. Novobiocin transport via TolC system
   H+ [periplasm] + Novobiocin [periplasm] => H+ [cytosol] + Novobiocin [extracellular space]
   Genes: (WP_015331284.1 and WP_015334394.1 and WP_015334395.1) or (WP_015331284.1 and WP_015334394.1 and WP_041257875.1) or (WP_015334393.1 and WP_015334394.1 and WP_041257875.1)

23. Rifampin transport via diffusion (extracellular to periplasm)
   Rifampin [extracellular space] <=> Rifampin [periplasm]
   Genes: none (spontaneous)

24. Rifampin transport via TolC system
   H+ [periplasm] + Rifampin [periplasm] => H+ [cytosol] + Rifampin [extracellular space]
   Genes: (WP_015331284.1 and WP_015334394.1 and WP_015334395.1) or (WP_015331284.1 and WP_015334394.1 and WP_041257875.1) or (WP_015334393.1 and WP_015334394.1 and WP_041257875.1)

Genes: WP_015329707.1, WP_041257510.1, WP_041257593.1, WP_015332538.1, WP_015331284.1, WP_015334394.1, WP_015334395.1, WP_041257875.1, WP_015334393.1

Subsystem: Transport, Outer Membrane